L-glutamate biosynthesis via GLT pathway in Eremothecium sinecaudum

Class: Amino-acid biosynthesis. Proteins placed by automatic annotation (unreviewed entries).

Sub-pathway: L-glutamate from 2-oxoglutarate and L-glutamine (NAD(+) route)
Step 1 of 1: glutamate synthase (NADH) (EC 1.4.1.14). Genes: AW171_hschr31437 (A0A109UYQ4)
  2 L-glutamate + NAD(+) = L-glutamine + 2-oxoglutarate + NADH + H(+) [RHEA:13753]
